Pathway: Carbon fixation pathways in prokaryotes - Mangrovibacter phragmitis
KEGG pathway mphg00720
Organism: Mangrovibacter phragmitis (Prokaryotes > Bacteria > Enterobacteria > Mangrovibacter)
Derived from the reference map by orthology, which does not show that the pathway is active here.
Class: Metabolism > Energy metabolism

Phosphate acetyltransferase-acetate kinase pathway, acetyl-CoA => acetate (module M00579, complete in this genome):
(1) Acetyl-CoA <=> Acetyl phosphate. Acetyl-CoA + Orthophosphate <=> CoA + Acetyl phosphate (R00230, EC 2.3.1.8). Catalysed by phosphate acetyltransferase: pta (MPHASIOC01_002620).
(2) Acetyl phosphate <=> Acetate. ATP + Acetate <=> ADP + Acetyl phosphate (R00315, EC 2.7.2.1). Catalysed by acetate kinase: ackA (MPHASIOC01_002619).

Reductive citrate cycle (Arnon-Buchanan cycle) (module M00173, partly present):
(1) Acetyl-CoA => Pyruvate. 2 Reduced ferredoxin + Acetyl-CoA + CO2 + 2 H+ <=> 2 Oxidized ferredoxin + Pyruvate + CoA (R01196, EC 1.2.7.1). Catalysed by pyruvate-ferredoxin/flavodoxin oxidoreductase: nifJ (MPHASIOC01_000864), nifJ (MPHASIOC01_001342). Alternatively: Pyruvate + CoA + Oxidized flavodoxin <=> Acetyl-CoA + CO2 + Reduced flavodoxin (R10866, EC 1.2.8.1). Catalysed by pyruvate-ferredoxin/flavodoxin oxidoreductase: nifJ.
(2) Pyruvate => Phosphoenolpyruvate. ATP + Pyruvate + H2O <=> AMP + Phosphoenolpyruvate + Orthophosphate (R00199, EC 2.7.9.2). Catalysed by pyruvate, water dikinase: ppsA (MPHASIOC01_001060).
(3) Phosphoenolpyruvate => Oxaloacetate. Orthophosphate + Oxaloacetate <=> H2O + Phosphoenolpyruvate + CO2 (R00345, EC 4.1.1.31). Catalysed by phosphoenolpyruvate carboxylase: ppc (MPHASIOC01_005297).
(4) Oxaloacetate => (S)-Malate. (S)-Malate + NAD+ <=> Oxaloacetate + NADH + H+ (R00342, EC 1.1.1.37). Catalysed by malate dehydrogenase: mdh (MPHASIOC01_003723).
(5) (S)-Malate <=> Fumarate. (S)-Malate <=> Fumarate + H2O (R01082, EC 4.2.1.2). Catalysed by fumarate hydratase D: fumD (MPHASIOC01_003363); fumarate hydratase, class I: fumA (MPHASIOC01_001121), fumA (MPHASIOC01_004291); fumarate hydratase, class II: fumC (MPHASIOC01_001122).
(6) Fumarate <=> Succinate. Quinone + Succinate <=> Hydroquinone + Fumarate (R02164, EC 1.3.5.1). Catalysed by succinate dehydrogenase flavoprotein subunit: sdhA (MPHASIOC01_000400); succinate dehydrogenase iron-sulfur subunit: MPHASIOC01_000401; succinate dehydrogenase cytochrome b subunit: sdhC (MPHASIOC01_000398); succinate dehydrogenase membrane anchor subunit: sdhD (MPHASIOC01_000399); succinate dehydrogenase flavoprotein subunit: frdA (MPHASIOC01_004953); succinate dehydrogenase iron-sulfur subunit: MPHASIOC01_004954; succinate dehydrogenase subunit C: frdC (MPHASIOC01_004955); succinate dehydrogenase subunit D: frdD (MPHASIOC01_004956). Alternatively: Succinate + NAD+ <=> Fumarate + NADH + H+ (R00402, EC 1.3.1.6). Catalysed by fumarate reductase (NADH): MPHASIOC01_004289.
(7) Succinate => Succinyl-CoA. ATP + Succinate + CoA <=> ADP + Orthophosphate + Succinyl-CoA (R00405, EC 6.2.1.5). Catalysed by succinyl-CoA synthetase alpha subunit: sucD (MPHASIOC01_000405); succinyl-CoA synthetase beta subunit: sucC (MPHASIOC01_000404).
(8) Succinyl-CoA => 2-Oxoglutarate. Reaction R01197. No gene is listed for this step.
(9) 2-Oxoglutarate => Isocitrate. Isocitrate + NADP+ <=> 2-Oxoglutarate + CO2 + NADPH + H+ (R00267, EC 1.1.1.42). Catalysed by isocitrate dehydrogenase: icd (MPHASIOC01_000901).
(10) Isocitrate => cis-Aconitate. Isocitrate <=> cis-Aconitate + H2O (R01900, EC 4.2.1.3). Catalysed by aconitate hydratase 2 / 2-methylisocitrate dehydratase: acnB (MPHASIOC01_003040), acnB (MPHASIOC01_004489); aconitate hydratase A / 2-methylisocitrate dehydratase: acnA (MPHASIOC01_001377).
(11) cis-Aconitate => Citrate. Citrate <=> cis-Aconitate + H2O (R01325, EC 4.2.1.3). Catalysed by aconitate hydratase 2 / 2-methylisocitrate dehydratase: acnB; aconitate hydratase A / 2-methylisocitrate dehydratase: acnA.
(12) Citrate => (3S)-Citryl-CoA. Reaction R01322. No gene is listed for this step.
(13) (3S)-Citryl-CoA => Oxaloacetate + Acetyl-CoA. Reaction R00354. No gene is listed for this step.

Further reactions:
Acetyl-CoA => Malonyl-CoA. ATP + Acetyl-CoA + HCO3- <=> ADP + Orthophosphate + Malonyl-CoA (R00742, EC 6.4.1.2). Catalysed by acetyl-CoA carboxylase, biotin carboxylase subunit: MPHASIOC01_002206, accC (MPHASIOC01_003742); acetyl-CoA carboxylase carboxyl transferase subunit alpha: accA (MPHASIOC01_004433); acetyl-CoA carboxylase carboxyl transferase subunit beta: accD (MPHASIOC01_002641); acetyl-CoA carboxylase biotin carboxyl carrier protein: MPHASIOC01_002207, accB (MPHASIOC01_003741).
Acetoacetyl-CoA => Acetyl-CoA. 2 Acetyl-CoA <=> CoA + Acetoacetyl-CoA (R00238, EC 2.3.1.9). Catalysed by acetyl-CoA C-acetyltransferase: MPHASIOC01_003263.
CO2 => Formate. CO2 + Hydrogen <=> Formate (R12754, EC 1.17.98.5). Catalysed by formate dehydrogenase (hydrogenase) / hydrogen-dependent carbon dioxide reductase: fdhF (MPHASIOC01_003986), fdhF (MPHASIOC01_005068).
10-Formyltetrahydrofolate => 5,10-Methenyltetrahydrofolate. 5,10-Methenyltetrahydrofolate + H2O <=> 10-Formyltetrahydrofolate + H+ (R01655, EC 3.5.4.9). Catalysed by methylenetetrahydrofolate dehydrogenase (NADP+) / methenyltetrahydrofolate cyclohydrolase: folD (MPHASIOC01_004093).
5,10-Methenyltetrahydrofolate => 5,10-Methylenetetrahydrofolate. 5,10-Methylenetetrahydrofolate + NADP+ <=> 5,10-Methenyltetrahydrofolate + NADPH (R01220, EC 1.5.1.5). Catalysed by methylenetetrahydrofolate dehydrogenase (NADP+) / methenyltetrahydrofolate cyclohydrolase: folD.
5,10-Methylenetetrahydrofolate => 5-Methyltetrahydrofolate. 5-Methyltetrahydrofolate + NAD+ <=> 5,10-Methylenetetrahydrofolate + NADH + H+ (R07168, EC 1.5.1.54). Catalysed by methylenetetrahydrofolate reductase (NADH): metF (MPHASIOC01_005299).
Acetate => Acetyl-CoA. ATP + Acetate + CoA <=> AMP + Diphosphate + Acetyl-CoA (R00235, EC 6.2.1.1). Catalysed by acetyl-CoA synthetase: acs (MPHASIOC01_005069).

Other genes on the map:
[EC:4.2.1.2]

Modules complete in this genome:
Phosphate acetyltransferase-acetate kinase pathway, acetyl-CoA => acetate (M00579)
